Organism: Cathartes aura. Proteins placed by automatic annotation (unreviewed entries).

Sub-pathway: dimethylallyl diphosphate from isopentenyl diphosphate
Step 1 of 1: isopentenyl-diphosphate Delta-isomerase (EC 5.3.3.2). Genes: N323_10522 (A0A091LG99)
  isopentenyl diphosphate = dimethylallyl diphosphate [RHEA:23284]

Pathway: dimethylallyl diphosphate biosynthesis (isoprenoid biosynthesis) in Cathartes aura.
